# COX6A1
Organism: Homo sapiens
Evidence: text mining, prediction, high-throughput screens or automatic expansion of pathway diagrams; not curated as such by hand
Identifier: P12074
Protein name: Cytochrome c oxidase subunit 6A1, mitochondrial

Text-mined or predicted regulation:
- NFE2L2 (Nuclear factor erythroid 2-related factor 2) induces transcription of COX6A1 [ExTRI, GEREDB; PMID 15276212]
- SP1 (Transcription factor Sp1) induces transcription of COX6A1 [ExTRI, GEREDB; PMID 15276212]
- Transcription factors without a cited paper, each regulates transcription of COX6A1: ATF3 [ENCODE-proximal]; CEBPA, CTCF, ETS1, FOXP1, TFAP2C [PAZAR, DoRothEA confidence D]